MapMan bin: Chromatin organisation > post-translational histone modification > histone lysine methylation > class-I histone methyltransferase activities > PRC2 histone methylation complex > VRN/FIS/EMF core subcomplexes > component FIE
Species: Medicago truncatula
Database: MapMan bin assignment (PLAZA 5.0)
Identifier: 12.3.3.2.1.1.2
Parent bin: Chromatin organisation > post-translational histone modification > histone lysine methylation > class-I histone methyltransferase activities > PRC2 histone methylation complex > VRN/FIS/EMF core subcomplexes

Genes assigned to this bin (1):
- Medtr1g028310
